AGORA2 Alistipes onderdonkii ERR2230093: genome-scale metabolic model of Alistipes onderdonkii ERR2230093 (version 2.01)
AGORA2 reconstructs the metabolism of human-associated microbes: drafts from KBase/ModelSEED refined with the DEMETER pipeline (Heinken et al. 2023, PMID 36658342).

The model has 1017 reactions, 987 metabolites and 495 genes. Metabolites by compartment: cytosol 807, extracellular space 90, periplasm 90.

Subsystems (reactions, genes):
- Transport, periplasmatic: 184, 0
- Glycerophospholipid metabolism: 101, 21
- Exchange/demand reaction: 96, 99
- Fatty acid synthesis: 92, 12
- Nucleotide interconversion: 41, 21
- Cell wall biosynthesis: 40, 18
- Lipopolysaccharide biosynthesis: 30, 12
- Pyrimidine synthesis: 23, 16
- Glycolysis/gluconeogenesis: 22, 24
- Valine, leucine, and isoleucine metabolism: 20, 11
- Folate metabolism: 19, 12
- Peptide metabolism: 18, 3
- Methionine and cysteine metabolism: 15, 10
- Citric acid cycle: 15, 12
- Glycine, serine, alanine, and threonine metabolism: 15, 18
- NAD metabolism: 14, 10
- Pyruvate metabolism: 13, 13
- Ubiquinone and other terpenoid-quinone biosynthesis: 13, 0
- Histidine metabolism: 13, 13
- Terpenoid backbone biosynthesis: 13, 7
- Pentose phosphate pathway: 13, 17
- Arginine and proline metabolism: 12, 12
- Purine synthesis: 12, 11
- Phenylalanine metabolism: 11, 10
- Fructose and mannose metabolism: 11, 15
- Aminosugar metabolism: 10, 16
- CoA synthesis: 10, 7
- Starch and sucrose metabolism: 10, 13
- Vitamin B2 metabolism: 10, 10
- Purine catabolism: 8, 6
- Alanine and aspartate metabolism: 8, 9
- Pyrimidine catabolism: 8, 4
- Vitamin B6 metabolism: 7, 7
- Reactions with no subsystem: 7, 0
- Vitamin B12 metabolism: 6, 0
- Glutamate metabolism: 6, 10
- Propanoate metabolism: 5, 9
- Plant polysaccharide degradation: 5, 3
- Lysine metabolism: 5, 4
- Galactose metabolism: 5, 9
- Urea cycle: 4, 3
- Cholesterol metabolism: 4, 2
- Inositol phosphate metabolism: 4, 3
- Fatty acid oxidation: 3, 5
- Nucleotide salvage pathway: 3, 2
- Tyrosine metabolism: 3, 5
- ROS detoxification: 3, 5
- Pentose and glucuronate interconversions: 2, 2
- Glutathione metabolism: 2, 3
- Butanoate metabolism: 2, 2
- Nucleotide sugar metabolism: 2, 7
- Glyoxylate and dicarboxylate metabolism: 2, 2
- Oxidative phosphorylation: 2, 0
- Thiamine metabolism: 2, 2
- Aminobenzoate degradation: 1, 2
- Beta-alanine metabolism: 1, 1
- Benzoate degradation: 1, 2
- Methane metabolism: 1, 3
- tRNA Charging: 1, 1
- Tetrahydrobiopterin metabolism: 1, 1
- Miscellaneous: 1, 0
- Drug metabolism: 1, 0
- Squalene and cholesterol synthesis: 1, 1
- Unassigned: 1, 2
- Others: 1, 1
- Sulfur metabolism: 1, 1
- Tryptophan metabolism: 1, 0